UDP-N-acetyl-alpha-D-glucosamine biosynthesis in Batrachochytrium dendrobatidis JAM81

Class: Nucleotide-sugar biosynthesis. Proteins placed by automatic annotation (unreviewed entries).

Sub-pathway: N-acetyl-alpha-D-glucosamine 1-phosphate from alpha-D-glucosamine 6-phosphate (route I)
Step 1 of 2: glucosamine-phosphate N-acetyltransferase (EC 2.3.1.4). Genes: BATDEDRAFT_89557 (F4P5T6), BATDEDRAFT_89743 (F4P5X3)
  D-glucosamine 6-phosphate + acetyl-CoA = N-acetyl-D-glucosamine 6-phosphate + CoA + H(+) [RHEA:10292]
Step 2 of 2: phosphoacetylglucosamine mutase (EC 5.4.2.3). Genes: BATDEDRAFT_18058 (F4PDT1)
  N-acetyl-alpha-D-glucosamine 1-phosphate = N-acetyl-D-glucosamine 6-phosphate [RHEA:23804]

Sub-pathway: alpha-D-glucosamine 6-phosphate from D-fructose 6-phosphate
Step 1 of 1: glutamine--fructose-6-phosphate transaminase (isomerizing) (EC 2.6.1.16). Genes: BATDEDRAFT_16038 (F4NZ15), BATDEDRAFT_17096 (F4P6E4)
  D-fructose 6-phosphate + L-glutamine = D-glucosamine 6-phosphate + L-glutamate [RHEA:13237]

Not placed at a step:
Other members. Genes: BATDEDRAFT_35221 (F4P4C0), BATDEDRAFT_90652 (F4P7N0)
